Type VII secretion system in Ferrimonas balearica DSM 9799

Genome GCF_000148645.1 (Gammaproteobacteria); 1 of 11 orthologous groups present.

- EccA, AAA family ATPase, includes type VII secretion system ATPase EccA (COG1223): FBAL_RS02410 (WP_013343983.1, 324 aa)
Not found in this genome: EccB (COG6049), EccC (COG6062), EccE (COG6050), EspE (COG6052), EspF (COG6053), EspG (COG6054), EspH (COG6055), EspJ (COG6056), EspK (COG6057), EssA (COG6051)
